Organism: Bacillus taeanensis. Proteins placed by automatic annotation (unreviewed entries).

Sub-pathway: L-glutamate from L-proline
Step 1 of 2: proline dehydrogenase (EC 1.5.5.2). Genes: DS031_22435 (A0A366XNW3), DS031_12975 (A0A366XUB7), DS031_00410 (A0A366Y2M2)
  L-proline + a quinone = (S)-1-pyrroline-5-carboxylate + a quinol + H(+) [RHEA:23784]
Step 2 of 2: L-glutamate gamma-semialdehyde dehydrogenase (EC 1.2.1.88). Genes: pruA (DS031_22430, A0A366XQN3), pruA (DS031_13000, A0A366XSG1)
  L-glutamate 5-semialdehyde + NAD(+) + H2O = L-glutamate + NADH + 2 H(+) [RHEA:30235]

Pathway: L-proline degradation into L-glutamate (amino-acid degradation) in Bacillus taeanensis.
